Phospholipid metabolism in Stutzerimonas nosocomialis

Class: Lipid metabolism. Proteins placed by automatic annotation (unreviewed entries).

Member: acyl phosphate:glycerol-3-phosphate acyltransferase (EC 2.3.1.275). Genes: plsY (DN820_12515, A0A5R9QD85)
  an acyl phosphate + sn-glycerol 3-phosphate = a 1-acyl-sn-glycero-3-phosphate + phosphate [RHEA:34075]
Member: phosphate acyltransferase (EC 2.3.1.274). Genes: plsX (DN820_19870, A0A5R9QA35)
  a fatty acyl-[ACP] + phosphate = an acyl phosphate + holo-[ACP] [RHEA:42292]
